4 hydroxyphenylacetate catabolism in Sphingobium czechense LL01
Subsystem of EMBL GEMs Sphingobium czechense LL01, a genome-scale metabolic model of Sphingobium czechense LL01. It holds 5 reactions and 3 genes.
The model file names no subsystems; reactions are grouped by the subsystem or pathway that their identifiers have in BiGG, VMH, KEGG or MetaCyc, so a group may be only a fragment of its pathway.

- 5-Carboxymethyl-2-hydroxymuconate -> 5-Carboxy-2-oxohept-3-enedioate in the cytosol. 5 carboxymethyl 2 hydroxymuconate delta isomerase (EC 5.3.3.10), encoded by WP_066609086.1.
- H+ + 5-Carboxy-2-oxohept-3-enedioate -> CO2 + 2-Hydroxyhepta-2-4-dienedioate in the cytosol. 5 carboxy 2 oxohept 3 enedioate decarboxylation, encoded by WP_066603956.1 or WP_066607049.1.
- H2O + 2-Hydroxyhepta-2-4-dienedioate -> 4-Hydroxy-2-ketopimelate in the cytosol. 2hh24dd hydratase, no gene assigned.
- 4-Hydroxy-2-ketopimelate -> Pyruvate + Succinic semialdehyde in the cytosol. 4h2kpi Lyase (EC 4.1.2.52), no gene assigned.
- O2 + 3-4-Dihydroxyphenylacetate -> H+ + 2-Hydroxy-5-carboxymethylmuconate-Semialdehyde in the cytosol. 3 4 dihydroxyphenylacetate 2 3 dioxygenase (EC 1.13.11.15), no gene assigned.